nucleotide metabolism > synthesis > purine > IMP dehydrogenase
Eucalyptus grandis, MapMan bin assignment (MapMan 3, Phytozome 201)

Identifier: 23.1.2.30
Parent bin: nucleotide metabolism > synthesis > purine

Genes assigned to this bin (3):
- LOC104419467 (inosine-5'-monophosphate dehydrogenase)
- LOC104430759 (inosine-5'-monophosphate dehydrogenase)
- LOC104445102 (inosine-5'-monophosphate dehydrogenase)
